phaeogem Chordaria linearis: L-phenylalanine biosynthesis I
Organism: Chordaria linearis
3 reactions and 8 genes.

reaction | equation | compartment | EC | gene rule | PMID
Chorismate pyruvatemutase | chorismate ⇌ prephenate | cytosol | - | C_linearis_contig27_6954_1 | -
Prephenate hydro-lyase (decarboxylating) | H+ + prephenate ⇌ 3-phenyl-2-oxopropanoate + H2O + CO2 | cytosol | - | (C_linearis_contig7_14528_1) or (C_linearis_contig49_11341_1) or (C_linearis_contig25_6280_1) | -
L-Phenylalanine:2-oxoglutarate aminotransferase | L-phenylalanine + 2-oxoglutarate ⇌ 3-phenyl-2-oxopropanoate + L-glutamate | cytosol | - | (C_linearis_contig64_13732_1) or (C_linearis_contig60_13254_1) or (C_linearis_contig9_16485_1) or (C_linearis_contig116_1676_1) | -

Genes: C_linearis_contig27_6954_1, C_linearis_contig7_14528_1, C_linearis_contig49_11341_1, C_linearis_contig25_6280_1, C_linearis_contig64_13732_1, C_linearis_contig60_13254_1, C_linearis_contig9_16485_1, C_linearis_contig116_1676_1